Amino acid metabolism > degradation > branched-chain amino acid > leucine
Aquilegia oxysepala, MapMan bin assignment (PLAZA 5.0)

Identifier: 4.2.7.5
Parent bin: Amino acid metabolism > degradation > branched-chain amino acid
Child terms with annotated genes: Amino acid metabolism > degradation > branched-chain amino acid > leucine > methylcrotonoyl-CoA carboxylase heterodimer (2); Amino acid metabolism > degradation > branched-chain amino acid > leucine > hydroxymethylglutaryl-CoA lyase (1); Amino acid metabolism > degradation > branched-chain amino acid > leucine > methylglutaconyl-CoA hydratase (1)

Amino acid metabolism > degradation > branched-chain amino acid > leucine > methylcrotonoyl-CoA carboxylase heterodimer (2):
Aqoxy5G00423 Aqoxy6G01306

Amino acid metabolism > degradation > branched-chain amino acid > leucine > hydroxymethylglutaryl-CoA lyase (1):
Aqoxy1G00411

Amino acid metabolism > degradation > branched-chain amino acid > leucine > methylglutaconyl-CoA hydratase (1):
Aqoxy3G02723
